699240.12 (emmamglass/PATHGENN): Pyrimidine metabolism
Organism: Candidatus Lachnocurva vaginae
45 reactions and 35 genes.
The model file names no subsystems; reactions are grouped by the subsystem or pathway that their identifiers have in BiGG, VMH, KEGG or MetaCyc, so a group may be only a fragment of its pathway.
Identifiers like lua:D4A81_12710 are KEGG genes, often of other species, which seem to stand in for this genome's matching genes.

1. Dutp Pyrophosphatase (rxn32257_c), EC 3.6.1.19, 3.6.1.23
   H2O + dUTP → dUMP + PPi + 2 H+  (cytosol)
   Genes: lua:D4A81_12710 or rix:RO1_23470 or ntr:B0W44_04475

2. Dcmp Aminohydrolase (rxn31917_c), EC 3.5.4.12
   dCMP + H2O + H+ ⇌ NH3 + dUMP  (cytosol)
   Genes: bfi:CIY_29620

3. 5'-Nucleotidase (Dump) (rxn29956_c), EC 3.1.3.5
   H2O + dUMP → Phosphate + Deoxyuridine  (cytosol)
   Genes: gpa:GPA_27650 or bpb:bpr_I2014

4. deoxyuridine:orthophosphate 2-deoxy-D-ribosyltransferase (rxn01799_c), EC 2.4.2.1, 2.4.2.23, 2.4.2.3
   Deoxyuridine + Phosphate ⇌ Uracil + deoxyribose-1-phosphate  (cytosol)
   Genes: psyt:DSAG12_03462 or euu:ADJ67_02870 or lua:D4A81_07655

5. Uridine:Phosphate Alpha-D-Ribosyltransferase (rxn01366_c), EC 2.4.2.2, 2.4.2.3
   Uridine + Phosphate ⇌ Uracil + Ribose 1-phosphate  (cytosol)
   Genes: psyt:DSAG12_03462 or lua:D4A81_07655

6. UMP diphosphorylase (rxn29942_c), EC 2.4.2.9
   Uracil + PRPP → PPi + H+ + UMP  (cytosol)
   Genes: csh:Closa_1878

7. ITP:uridine 5'-phosphotransferase (rxn00715_c), EC 2.7.1.48
   ITP + Uridine ⇌ IDP + UMP + H+  (cytosol)
   Genes: csh:Closa_1962 or rim:ROI_28250

8. ITP:cytidine 5'-phosphotransferase (rxn00707_c), EC 2.7.1.48
   ITP + Cytidine ⇌ CMP + H+ + IDP  (cytosol)
   Genes: csh:Closa_1962 or rim:ROI_28250

9. dUTP:uridine 5'-phosphotransferase (rxn01679_c), EC 2.7.1.48
   dUTP + Uridine ⇌ dUDP + H+ + UMP  (cytosol)
   Genes: csh:Closa_1962 or rim:ROI_28250

10. dGTP:uridine 5'-phosphotransferase (rxn01370_c), EC 2.7.1.48
   dGTP + Uridine ⇌ H+ + UMP + dGDP  (cytosol)
   Genes: csh:Closa_1962 or rim:ROI_28250

11. GTP:uridine 5'-phosphotransferase (rxn38833_c), EC 2.7.1.48
   GTP + Uridine ⇌ GDP + H+ + UMP  (cytosol)
   Genes: csh:Closa_1962 or rim:ROI_28250

12. UTP:uridine 5'-phosphotransferase (rxn00712_c), EC 2.7.1.48
   UTP + Uridine ⇌ UDP + H+ + UMP  (cytosol)
   Genes: csh:Closa_1962 or rim:ROI_28250

13. dCTP:uridine 5'-phosphotransferase (rxn01674_c), EC 2.7.1.48
   Uridine + dCTP ⇌ H+ + UMP + dCDP  (cytosol)
   Genes: csh:Closa_1962 or rim:ROI_28250

14. dTTP:uridine 5'-phosphotransferase (rxn01516_c), EC 2.7.1.48
   Uridine + TTP ⇌ H+ + UMP + dTDP  (cytosol)
   Genes: csh:Closa_1962 or rim:ROI_28250

15. ATP:uridine 5'-phosphotransferase (rxn38831_c), EC 2.7.1.48
   ATP + Uridine ⇌ ADP + H+ + UMP  (cytosol)
   Genes: csh:Closa_1962 or rim:ROI_28250

16. dATP:uridine 5'-phosphotransferase (rxn01129_c), EC 2.7.1.48
   dATP + Uridine ⇌ H+ + UMP + dADP  (cytosol)
   Genes: csh:Closa_1962 or rim:ROI_28250

17. Rxnqt-4150 (rxn31059_c), EC 3.1.3.5
   H2O + UMP → Phosphate + Uridine  (cytosol)
   Genes: gpa:GPA_27650

18. Cytidine Deaminase (rxn33463_c), EC 3.5.4.5
   H2O + H+ + Cytidine ⇌ NH3 + Uridine  (cytosol)
   Genes: sagp:V193_04415 or capr:EQM14_12455

19. Ump Kinase (rxn32095_c), EC 2.7.4.14, 2.7.4.22, 2.7.4.4
   ATP + H+ + UMP ⇌ ADP + UDP  (cytosol)
   Genes: mdv:C5Q96_01475 or cso:CLS_24320 or bprl:CL2_00340 or emt:CPZ25_005995 or eel:EUBELI_01147

20. dATP:cytidine 5'-phosphotransferase (rxn01128_c), EC 2.7.1.48
   dATP + Cytidine ⇌ CMP + H+ + dADP  (cytosol)
   Genes: csh:Closa_1962 or rim:ROI_28250

21. dTTP:cytidine 5'-phosphotransferase (rxn01515_c), EC 2.7.1.48
   TTP + Cytidine ⇌ dTDP + CMP + H+  (cytosol)
   Genes: csh:Closa_1962 or rim:ROI_28250

22. ATP:dTMP phosphotransferase (rxn01513_c), EC 2.7.4.12, 2.7.4.13, 2.7.4.9
   ATP + H+ + dTMP ⇌ ADP + dTDP  (cytosol)

23. dCTP:cytidine 5'-phosphotransferase (rxn01705_c), EC 2.7.1.48
   dCTP + Cytidine ⇌ CMP + dCDP + H+  (cytosol)
   Genes: csh:Closa_1962 or rim:ROI_28250

24. 2'-Deoxycytidine diphosphate:oxidized-thioredoxin 2'-oxidoreductase (rxn30430_c), EC 1.17.4.1
   CDP + trdrd ⇌ H2O + dCDP + trdox  (cytosol)
   Genes: jpo:G7058_09485 or acg:AWM71_02290 or acg:AWM71_02300 or amt:Amet_4520

25. Cytidylate Kinase (rxn28376_c), EC 2.7.4.14, 2.7.4.25
   ATP + H+ + dCMP ⇌ ADP + dCDP  (cytosol)
   Genes: mdv:C5Q96_01475 or bprl:CL2_00340 or emt:CPZ25_005995 or eel:EUBELI_01147

26. Thioredoxin Reductase (Nadph) (rxn32758_c), EC 1.6.4.5, 1.8.1.9
   trdox + NADPH + H+ ⇌ trdrd + NADP  (cytosol)
   Genes: pbq:C3V37_03510 or elm:ELI_0642 or tsm:ASU32_13775 or byl:A4V09_21220 or apv:Apar_0907

27. 2'-Deoxyuridine 5'-diphosphate:oxidized-thioredoxin (rxn30431_c), EC 1.17.4.1
   UDP + trdrd ⇌ H2O + dUDP + trdox  (cytosol)
   Genes: jpo:G7058_09485 or acg:AWM71_02290 or acg:AWM71_02300 or amt:Amet_4520

28. dUTP:cytidine 5'-phosphotransferase (rxn01706_c), EC 2.7.1.48
   dUTP + Cytidine ⇌ CMP + H+ + dUDP  (cytosol)
   Genes: csh:Closa_1962 or rim:ROI_28250

29. dGTP:cytidine 5'-phosphotransferase (rxn01510_c), EC 2.7.1.48
   dGTP + Cytidine ⇌ CMP + H+ + dGDP  (cytosol)
   Genes: csh:Closa_1962 or rim:ROI_28250

30. ATP:deoxyuridine 5'-phosphotransferase (rxn01518_c), EC 2.7.1.21
   ATP + Deoxyuridine ⇌ ADP + H+ + dUMP  (cytosol)
   Genes: bfi:CIY_26470

31. Deoxycytidine aminohydrolase (rxn01800_c), EC 3.5.4.14, 3.5.4.5
   H2O + H+ + Deoxycytidine ⇌ NH3 + Deoxyuridine  (cytosol)
   Genes: sagp:V193_04415 or capr:EQM14_12455

32. 5'-Nucleotidase (Dcmp) (rxn29952_c), EC 3.1.3.-, 3.1.3.5
   H2O + dCMP → Deoxycytidine + Phosphate  (cytosol)
   Genes: gpa:GPA_27650 or bpb:bpr_I2014

33. Cytidine-5'-Monophosphate Phosphohydrolase (rxn32982_c), EC 3.1.3.5, 3.1.3.91
   H2O + CMP → Phosphate + Cytidine  (cytosol)
   Genes: gpa:GPA_27650

34. UTP:cytidine 5'-phosphotransferase (rxn00368_c), EC 2.7.1.48
   UTP + Cytidine ⇌ UDP + CMP + H+  (cytosol)
   Genes: csh:Closa_1962 or rim:ROI_28250

35. ATP:cytidine 5'-phosphotransferase (rxn00365_c), EC 2.7.1.-, 2.7.1.213, 2.7.1.48
   ATP + Cytidine ⇌ ADP + CMP + H+  (cytosol)
   Genes: csh:Closa_1962 or rim:ROI_28250

36. GTP:cytidine 5'-phosphotransferase (rxn00369_c), EC 2.7.1.-, 2.7.1.48
   GTP + Cytidine ⇌ GDP + CMP + H+  (cytosol)
   Genes: csh:Closa_1962 or rim:ROI_28250

37. (S)-Dihydroorotate:Nad+ Oxidoreductase (rxn01361_c), EC 1.3.1.14, 1.3.3.2
   S-Dihydroorotate + NAD ⇌ Orotate + NADH + H+  (cytosol)
   Genes: abi:Aboo_0832

38. Cytidylate Kinase (rxn27766_c), EC 2.7.4.14, 2.7.4.25
   ATP + CMP + H+ ⇌ ADP + CDP  (cytosol)
   Genes: mdv:C5Q96_01475 or bprl:CL2_00340 or emt:CPZ25_005995 or eel:EUBELI_01147

39. CARBPSYN-RXN (rxn38060_c), EC 6.3.5.5
   H2CO3 + H2O + 2 ATP + L-Glutamine → 2 ADP + Phosphate + L-Glutamate + 2 H+ + Carbamoylphosphate  (cytosol)
   Genes: bpb:bpr_I2540 or haxi:HAALTHF_04080n

40. 3-Hydroxypropionate:Nadp+ Oxidoreductase (rxn16149_c), EC 1.1.1.-, 1.1.1.298
   Hydracrylic acid + NADP ⇌ NADPH + H+ + 3-Oxopropanoate  (cytosol)
   Genes: cspf:CSF_1215

41. CTP synthase (rxn33242_c), EC 6.3.4.2
   H2O + ATP + L-Glutamine + UTP → ADP + Phosphate + L-Glutamate + CTP + 2 H+  (cytosol)
   Genes: cls:CXIVA_03720

42. Utp:Ammonia Ligase (Adp-Forming) (rxn32058_c), EC 6.3.4.2
   ATP + NH3 + UTP → ADP + Phosphate + CTP + 2 H+  (cytosol)
   Genes: cls:CXIVA_03720

43. ATP:pseudouridine 5'-phosphotransferase (rxn02375_c), EC 2.7.1.83
   Pseudouridine + ATP ⇌ Pseudouridine 5'-phosphate + ADP + H+  (cytosol)
   Genes: ebm:SG0102_05710

44. 5'-nucleotidase (dTMP) (rxn29955_c), EC 3.1.3.35, 3.1.3.5
   dTMP + H2O → Thymidine + Phosphate  (cytosol)
   Genes: gpa:GPA_27650 or bpb:bpr_I2014

45. ATP:thymidine 5'-phosphotransferase (rxn01143_c), EC 2.7.1.21
   Thymidine + ATP ⇌ dTMP + ADP + H+  (cytosol)
   Genes: bfi:CIY_26470